Trehalose biosynthesis in Acetobacter pasteurianus NBRC 3278

Class: Glycan biosynthesis. Proteins placed by automatic annotation (unreviewed entries).

Member: trehalose-phosphatase (EC 3.1.3.12). Genes: otsB (NBRC3278_0220, A0A401WZW0)
  alpha,alpha-trehalose 6-phosphate + H2O = alpha,alpha-trehalose + phosphate [RHEA:23420]
